1-deoxy-D-xylulose 5-phosphate biosynthesis in Mixta intestinalis

Class: Metabolic intermediate biosynthesis. Proteins placed by automatic annotation (unreviewed entries).

Sub-pathway: 1-deoxy-D-xylulose 5-phosphate from D-glyceraldehyde 3-phosphate and pyruvate
Step 1 of 1: 1-deoxy-D-xylulose-5-phosphate synthase (EC 2.2.1.7). Genes: dxs_1 (C7M51_00386, A0A6P1PUI1)
  D-glyceraldehyde 3-phosphate + pyruvate + H(+) = 1-deoxy-D-xylulose 5-phosphate + CO2 [RHEA:12605]
